# Pavir.4KG313000 targets (part 16 of 16)

Organism: Panicum virgatum
Source: PlantRegMap

Genes with the motif in their promoter, continued:
Pavir.3KG197900, Pavir.6NG067300, Pavir.5NG644500, Pavir.4NG085300, Pavir.9KG625300, Pavir.4KG254500, Pavir.7NG267200, Pavir.4KG047200, Pavir.5KG775600, Pavir.J755600, Pavir.6NG231400, Pavir.6NG103500, Pavir.5NG258400, Pavir.9NG030700, Pavir.4KG348800, Pavir.9NG633600, Pavir.5KG322600, Pavir.9NG240100, Pavir.7KG107100, Pavir.5KG140800, Pavir.7KG007500, Pavir.2KG083400, Pavir.J293400, Pavir.1NG462300, Pavir.5KG410200,
Pavir.8NG137700, Pavir.5KG664400, Pavir.3NG198400, Pavir.5NG408600, Pavir.5KG714400, Pavir.1NG434500, Pavir.9KG068300, Pavir.4KG354800, Pavir.8NG035800, Pavir.5KG340900, Pavir.J285000, Pavir.9NG170200, Pavir.5NG259900, Pavir.J006300, Pavir.1KG519100, Pavir.9KG062600, Pavir.5NG043700, Pavir.4KG058700, Pavir.7NG140600, Pavir.2NG377500, Pavir.7NG025400, Pavir.3KG079200, Pavir.5NG600300, Pavir.4NG032200, Pavir.9KG631700,
Pavir.5KG358700, Pavir.2NG277400, Pavir.7NG428300, Pavir.1KG086000, Pavir.9KG272800, Pavir.2NG254200, Pavir.1NG447300, Pavir.3KG068500, Pavir.9KG143300, Pavir.5NG162600, Pavir.5NG034400, Pavir.9NG293900, Pavir.7KG087800, Pavir.1KG418300, Pavir.5KG258500, Pavir.9KG582200, Pavir.4KG370700, Pavir.4NG189200, Pavir.2KG577200, Pavir.9NG372800, Pavir.9KG044800, Pavir.1KG058700, Pavir.5KG030300, Pavir.2KG050100, Pavir.5KG358300,
Pavir.6KG331300, Pavir.6KG108500, Pavir.1KG114000, Pavir.1NG156800, Pavir.3NG240800, Pavir.1KG227700, Pavir.6KG131300, Pavir.1NG301100, Pavir.J308600, Pavir.4KG239300, Pavir.9NG422800, Pavir.2NG401700, Pavir.1KG190900, Pavir.1NG449800, Pavir.9NG152000, Pavir.3KG169600, Pavir.2KG178900, Pavir.J023000, Pavir.1KG029900, Pavir.3KG542300, Pavir.5NG521900, Pavir.3NG316800, Pavir.2NG307400, Pavir.2NG013100, Pavir.3NG150100,
Pavir.7NG274400, Pavir.2NG123300, Pavir.7KG310200, Pavir.2NG575000, Pavir.8NG324200, Pavir.9NG355800, Pavir.7NG394600, Pavir.2KG319500, Pavir.5KG645400, Pavir.3KG029600, Pavir.3KG540600, Pavir.9NG084100, Pavir.5KG324800, Pavir.3KG407200, Pavir.1KG252000, Pavir.3KG559500, Pavir.J591300, Pavir.1KG308300, Pavir.5NG534000, Pavir.5NG574300, Pavir.2KG282200, Pavir.7KG096600, Pavir.1NG167300, Pavir.1NG526600, Pavir.1KG385100,
Pavir.4NG321500, Pavir.9KG415900, Pavir.2NG502100, Pavir.4NG327600, Pavir.5NG199200, Pavir.8KG128400, Pavir.J531100, Pavir.6NG057100, Pavir.8KG320600, Pavir.9KG039000, Pavir.J540800, Pavir.1NG063400, Pavir.6NG030900, Pavir.2NG628900, Pavir.2KG152100, Pavir.3KG134600, Pavir.7KG267600, Pavir.2NG607300, Pavir.5NG157600, Pavir.9NG071600, Pavir.2NG170200, Pavir.6NG076600, Pavir.6NG240700, Pavir.9NG460000, Pavir.8NG166400,
Pavir.9KG280500, Pavir.9NG060900, Pavir.4NG285700, Pavir.1KG185400, Pavir.9NG819000, Pavir.2KG506400, Pavir.3NG266100, Pavir.4NG276900, Pavir.1KG544700, Pavir.7NG143800, Pavir.1KG356800, Pavir.4KG005200, Pavir.1KG165400, Pavir.8NG286700, Pavir.3KG414500, Pavir.4KG183100, Pavir.5KG319200, Pavir.3NG110000, Pavir.1KG367300, Pavir.4KG235800, Pavir.2NG117400, Pavir.5NG453500, Pavir.J084800, Pavir.5NG423300, Pavir.5NG564300,
Pavir.8KG156200, Pavir.7KG183800, Pavir.1NG470100, Pavir.9KG015900, Pavir.9NG494800, Pavir.1KG007800, Pavir.6KG113000, Pavir.5NG512600, Pavir.9NG129700, Pavir.5NG089300, Pavir.9KG547600, Pavir.1KG453200, Pavir.8NG265300, Pavir.1NG386400, Pavir.1KG322900, Pavir.3KG219400, Pavir.2KG005800, Pavir.4NG151200, Pavir.4NG055500, Pavir.9NG549700, Pavir.9KG445900, Pavir.6KG398100, Pavir.1NG377500, Pavir.9NG362100, Pavir.J107600,
Pavir.6NG001400, Pavir.1NG280500, Pavir.8NG050000, Pavir.9KG471900, Pavir.4KG322300, Pavir.7NG440100, Pavir.9KG235700, Pavir.7KG131300, Pavir.2NG333900, Pavir.9NG854300, Pavir.5KG552300, Pavir.2NG194700, Pavir.5NG298700, Pavir.8NG350000, Pavir.9NG304600, Pavir.7NG326000, Pavir.J015700, Pavir.9KG557600, Pavir.6KG313500, Pavir.9KG001600, Pavir.9NG401500, Pavir.1NG499100, Pavir.4KG127100, Pavir.J715600, Pavir.8NG168100,
Pavir.5KG757600, Pavir.9KG422000, Pavir.3KG019100, Pavir.J533300, Pavir.1NG516500, Pavir.3KG491700, Pavir.5NG372400, Pavir.3KG084300, Pavir.4KG154200, Pavir.3KG013100, Pavir.9NG596600, Pavir.4NG177500, Pavir.4KG362200, Pavir.9NG083200, Pavir.1NG485300, Pavir.J332300, Pavir.1NG419500, Pavir.9NG550600, Pavir.9NG103300, Pavir.2KG268800, Pavir.4KG403200, Pavir.8NG027500, Pavir.2NG649400, Pavir.3NG058400, Pavir.8NG097700,
Pavir.8NG324100, Pavir.2KG384400, Pavir.9KG023700, Pavir.1NG183200, Pavir.6KG328600, Pavir.1KG098800, Pavir.7KG234800, Pavir.6NG237200, Pavir.7NG319500, Pavir.9NG477300, Pavir.5NG436800, Pavir.J037500, Pavir.J076400, Pavir.9KG580000, Pavir.9KG359500, Pavir.9KG489200, Pavir.8KG145900, Pavir.3NG310300, Pavir.9KG308100, Pavir.2NG181900, Pavir.2KG550900, Pavir.1KG241100, Pavir.7KG216800, Pavir.3KG178600, Pavir.9KG125200,
Pavir.5KG675600, Pavir.4KG009100, Pavir.J655900, Pavir.2NG385900, Pavir.J758300, Pavir.5NG344200, Pavir.6NG165900, Pavir.5KG519600, Pavir.4NG013500, Pavir.1NG549500, Pavir.8KG022700, Pavir.9NG583000, Pavir.5NG247500, Pavir.3KG371700, Pavir.J062100, Pavir.1KG280700, Pavir.7KG174900, Pavir.1NG147400, Pavir.6KG287200, Pavir.9NG286500, Pavir.7NG369100, Pavir.9NG830200, Pavir.1NG368200, Pavir.1KG524000, Pavir.1KG549600,
Pavir.9KG409000, Pavir.5NG548800, Pavir.8KG046100, Pavir.1NG460400, Pavir.9NG141000, Pavir.6NG100100, Pavir.9NG652800, Pavir.8KG267300, Pavir.5NG571300, Pavir.7NG232500, Pavir.2KG408000, Pavir.5NG639200, Pavir.2KG187300, Pavir.5NG084800, Pavir.6KG167000, Pavir.J510800, Pavir.5NG221300, Pavir.4KG021600, Pavir.7NG264600, Pavir.3KG100200, Pavir.4NG265600, Pavir.3NG135700, Pavir.7KG275400, Pavir.2KG230400, Pavir.7NG368300,
Pavir.9NG824500, Pavir.1KG375000, Pavir.J392800, Pavir.3NG227100, Pavir.1KG273300, Pavir.3KG305300, Pavir.9NG558800, Pavir.2NG248900, Pavir.9KG374100, Pavir.1KG351200, Pavir.3KG124600, Pavir.7KG148100, Pavir.1NG272300, Pavir.2KG358100, Pavir.1NG066400, Pavir.6KG399000, Pavir.8KG358800, Pavir.8KG100500, Pavir.2NG303200, Pavir.5NG029500, Pavir.9KG149800, Pavir.5KG511300, Pavir.9NG037800, Pavir.3KG138100, Pavir.6NG037000,
Pavir.4KG267200, Pavir.2KG169200, Pavir.9NG675200, Pavir.6NG363900, Pavir.6KG306700, Pavir.2NG292300, Pavir.8NG036800, Pavir.9KG001700, Pavir.3NG029800, Pavir.2NG109900, Pavir.2NG086600, Pavir.J307900, Pavir.9NG706600, Pavir.5NG186900, Pavir.5KG458400, Pavir.9NG369200, Pavir.3NG160300, Pavir.9NG144100, Pavir.8KG054000, Pavir.8KG391500, Pavir.J241000, Pavir.4NG145700, Pavir.6NG238100, Pavir.1KG060900, Pavir.J639100,
Pavir.6NG332400, Pavir.2KG138500, Pavir.6NG189800, Pavir.5KG059400, Pavir.8KG067100, Pavir.8KG049200, Pavir.6KG009600, Pavir.1NG556300, Pavir.J676800, Pavir.5NG421400, Pavir.J038800, Pavir.5NG541000, Pavir.6NG342100, Pavir.2KG574700, Pavir.3KG395000, Pavir.5KG631300, Pavir.5KG128600, Pavir.4NG279500, Pavir.3NG126000, Pavir.1KG270700, Pavir.1NG316200, Pavir.9NG540400, Pavir.J388400, Pavir.6NG208600, Pavir.8NG041800,
Pavir.3KG228800, Pavir.9NG549900, Pavir.J550000, Pavir.5NG179100, Pavir.9NG105500, Pavir.2KG558900, Pavir.3KG515900, Pavir.7KG385700, Pavir.4KG356700, Pavir.2KG201200, Pavir.7NG149300, Pavir.9KG427300, Pavir.5KG475600, Pavir.2NG291400, Pavir.1KG307200, Pavir.1KG497200, Pavir.6NG206800, Pavir.4KG213900, Pavir.1KG200500, Pavir.1KG106600, Pavir.2NG430300, Pavir.8KG265100, Pavir.1KG066600, Pavir.5KG423700, Pavir.6NG118000,
Pavir.4NG132500, Pavir.2KG012900, Pavir.2NG646200, Pavir.4KG137100, Pavir.5KG691900, Pavir.4NG075600, Pavir.2KG088400, Pavir.8KG080200, Pavir.2KG575800, Pavir.5KG598600, Pavir.9NG469900, Pavir.3KG147000, Pavir.2KG473100, Pavir.3NG073300, Pavir.4KG168900, Pavir.5KG241600, Pavir.1NG558800, Pavir.5NG283200, Pavir.2NG398000, Pavir.3NG224400, Pavir.9NG638800, Pavir.J509200, Pavir.5NG353700, Pavir.9KG643800, Pavir.7NG249000,
Pavir.J750700, Pavir.2NG443000, Pavir.2KG433700, Pavir.9NG150200, Pavir.5NG426700, Pavir.7KG382100, Pavir.8NG051800, Pavir.5KG123700, Pavir.1NG088000, Pavir.8NG073200, Pavir.3NG193000, Pavir.8KG079300, Pavir.9NG782600, Pavir.1KG281800, Pavir.2KG299700, Pavir.7NG329000, Pavir.J535100, Pavir.4KG026700, Pavir.9KG369300, Pavir.3KG335300, Pavir.3KG208100, Pavir.2NG197700, Pavir.6KG253100, Pavir.7NG144500, Pavir.4KG236900,
Pavir.3KG324500, Pavir.3NG037700, Pavir.6KG179000, Pavir.1NG458500, Pavir.1KG137100, Pavir.9KG260500, Pavir.8NG065400, Pavir.7NG430100, Pavir.5KG759300, Pavir.8KG309700, Pavir.4NG275300, Pavir.7KG062500, Pavir.1KG083000, Pavir.5KG077700, Pavir.6NG134200, Pavir.9KG546100, Pavir.9KG583900, Pavir.5NG215000, Pavir.3KG285000, Pavir.2KG538200, Pavir.7NG038900, Pavir.9NG769500, Pavir.8NG039700, Pavir.J472200, Pavir.2NG208500,
Pavir.1NG524400, Pavir.J193300, Pavir.9NG378900, Pavir.6KG058800, Pavir.1NG038900, Pavir.1NG001800, Pavir.8KG342900, Pavir.2NG204300, Pavir.3KG261900, Pavir.5NG150500, Pavir.4KG318400, Pavir.5NG013500, Pavir.3NG182600, Pavir.9KG461300, Pavir.9KG447400, Pavir.7KG239300, Pavir.1KG521400, Pavir.3KG332800, Pavir.1KG331400, Pavir.6NG076700, Pavir.9KG097400, Pavir.9KG569900, Pavir.6NG289400, Pavir.J736000, Pavir.5NG626800,
Pavir.5KG435800, Pavir.1KG099400, Pavir.9KG001900, Pavir.2KG224500, Pavir.1NG031800, Pavir.2KG052000, Pavir.J476700, Pavir.J230500, Pavir.9KG330100, Pavir.J123900, Pavir.9NG247000, Pavir.5KG320600, Pavir.4KG109700, Pavir.5NG450000, Pavir.3NG219100, Pavir.9NG780200, Pavir.1KG228100, Pavir.2KG446100, Pavir.1NG047400, Pavir.1KG158500, Pavir.1NG336700, Pavir.8NG243900, Pavir.5KG359400, Pavir.6NG075300, Pavir.6NG306000,
Pavir.5NG429600, Pavir.8NG019200, Pavir.3KG071400, Pavir.3NG257600, Pavir.1NG212200, Pavir.J641900, Pavir.9NG774200, Pavir.2KG414200, Pavir.9NG441700, Pavir.2NG500300, Pavir.5KG161200, Pavir.3KG508200, Pavir.7NG071800, Pavir.4KG199900, Pavir.3KG361900, Pavir.4KG014100, Pavir.8KG189400, Pavir.1KG361700, Pavir.1KG464000, Pavir.4KG301100, Pavir.7KG202200, Pavir.1KG521000, Pavir.9KG471400, Pavir.2NG143600, Pavir.3KG287900,
Pavir.1NG200600, Pavir.9NG666400, Pavir.5KG670400, Pavir.1KG326300, Pavir.4NG271200, Pavir.4KG269400, Pavir.7NG234500, Pavir.9NG140900, Pavir.8KG239300, Pavir.5NG616700, Pavir.9NG131900, Pavir.6NG302600, Pavir.3NG145400, Pavir.5KG749400, Pavir.J471900, Pavir.5KG409200, Pavir.3KG490300, Pavir.5KG260800, Pavir.6KG416800, Pavir.6NG167100, Pavir.4KG023000, Pavir.9NG548300, Pavir.2NG307000, Pavir.9KG111700, Pavir.8KG229300,
Pavir.7NG227500, Pavir.4KG351800, Pavir.9KG272500, Pavir.8KG059600, Pavir.5KG277000, Pavir.4NG309100, Pavir.1NG267600, Pavir.J616100, Pavir.1NG565500, Pavir.9NG036700, Pavir.9NG577100, Pavir.2KG096900, Pavir.5KG480500, Pavir.8NG355600, Pavir.6NG133600, Pavir.9KG206700, Pavir.9NG795700, Pavir.6KG390800, Pavir.2NG641400, Pavir.9NG644200, Pavir.7NG122500, Pavir.7NG054000, Pavir.2NG337000, Pavir.2KG034800, Pavir.2NG171300,
Pavir.2KG205000, Pavir.1KG502400, Pavir.3KG392400, Pavir.3NG127900, Pavir.7KG030800, Pavir.2NG153200, Pavir.2KG259900, Pavir.8NG190100, Pavir.3NG186700, Pavir.5NG222600, Pavir.2KG166800, Pavir.3KG281900, Pavir.6NG196900, Pavir.3NG186300, Pavir.2KG572200, Pavir.5NG291500, Pavir.4KG207800, Pavir.7KG403000, Pavir.9NG625400, Pavir.3NG287000, Pavir.2KG263000, Pavir.J301000, Pavir.4KG095600, Pavir.5NG094600, Pavir.8KG218400,
Pavir.J327700, Pavir.8NG020500, Pavir.2NG254300, Pavir.2NG629400, Pavir.8NG206600, Pavir.5NG182800, Pavir.1KG231900, Pavir.6KG314000, Pavir.5KG649100, Pavir.6KG406900, Pavir.3NG201900, Pavir.1NG024800, Pavir.J545200, Pavir.3KG449700, Pavir.5NG043400, Pavir.1KG207800, Pavir.6NG134900, Pavir.5KG780000, Pavir.8NG260100, Pavir.9NG677000, Pavir.4KG061600, Pavir.5NG572600, Pavir.8NG298500, Pavir.3NG226100, Pavir.6NG087700,
Pavir.9KG492100, Pavir.5NG122800, Pavir.5NG493700, Pavir.6KG389900, Pavir.6NG288700, Pavir.6NG359500, Pavir.2KG574400, Pavir.7KG306300, Pavir.9KG572000, Pavir.5KG358600, Pavir.2NG623700, Pavir.7KG433900, Pavir.2KG480900, Pavir.7NG079600, Pavir.6KG177700, Pavir.5KG013300, Pavir.7KG240900, Pavir.6KG093300, Pavir.9NG582700, Pavir.4KG372700, Pavir.1NG455800, Pavir.2KG206900, Pavir.5KG131700, Pavir.1NG177000, Pavir.1KG172600,
Pavir.6KG192800, Pavir.7NG043200, Pavir.5KG568300, Pavir.6KG405800, Pavir.1NG447700, Pavir.5KG012300, Pavir.8NG345700, Pavir.3KG081900, Pavir.6NG269500, Pavir.2KG548500, Pavir.J371400, Pavir.9KG137800, Pavir.9KG525600, Pavir.3KG193800, Pavir.4KG169700, Pavir.9KG391000, Pavir.2NG346900, Pavir.2KG584200, Pavir.8NG270200, Pavir.3KG380300, Pavir.2NG229100, Pavir.8KG389800, Pavir.7KG101300, Pavir.8NG317000, Pavir.1KG334300,
Pavir.5NG320200, Pavir.1NG515200, Pavir.9NG409100, Pavir.6KG345200, Pavir.6KG041200, Pavir.5NG548400, Pavir.9NG048200, Pavir.5NG062800, Pavir.5KG099900, Pavir.9KG488000, Pavir.2NG523600, Pavir.2NG089900, Pavir.2NG364700, Pavir.7KG228500, Pavir.6KG115100, Pavir.J691300, Pavir.1KG500900, Pavir.5NG643500, Pavir.1NG456100, Pavir.3KG375900, Pavir.9NG603800, Pavir.5NG181500, Pavir.7KG060000, Pavir.1NG370300, Pavir.1KG244100,
Pavir.6NG243500, Pavir.1KG084200, Pavir.6KG227000, Pavir.5KG013500, Pavir.9NG769400, Pavir.1KG323900, Pavir.9KG108100, Pavir.2KG150000, Pavir.9NG120200, Pavir.5KG578100, Pavir.J708000, Pavir.2NG195200, Pavir.8NG056000, Pavir.1NG564700, Pavir.1KG478100, Pavir.7KG169300, Pavir.9KG448900, Pavir.5KG495900, Pavir.1NG042400, Pavir.5KG359100, Pavir.9KG298100, Pavir.9NG395800, Pavir.7KG092000, Pavir.2NG056000, Pavir.1KG219700,
Pavir.2KG570200, Pavir.7NG063200, Pavir.3NG261200, Pavir.1KG042700, Pavir.4NG250900, Pavir.2NG167300, Pavir.5NG344000, Pavir.1KG025100, Pavir.2NG450100, Pavir.J453800, Pavir.1KG200000, Pavir.8KG166300, Pavir.1NG216000, Pavir.3NG222600, Pavir.5KG721100, Pavir.8NG268100, Pavir.2NG250700, Pavir.1NG077300, Pavir.8NG335200, Pavir.2NG361700, Pavir.5KG125300, Pavir.1NG038000, Pavir.7NG416100, Pavir.2KG569700, Pavir.5NG262400,
Pavir.5NG110300, Pavir.3NG058900, Pavir.7KG116400, Pavir.3NG043200, Pavir.9KG455300, Pavir.7KG396300, Pavir.5KG620400, Pavir.1KG056200, Pavir.8KG086100, Pavir.3KG332000, Pavir.3KG408200, Pavir.9KG055600, Pavir.1NG512700, Pavir.9NG076800, Pavir.3KG482600, Pavir.6KG069400, Pavir.7KG227400, Pavir.1NG493400, Pavir.1NG192000, Pavir.3KG101000, Pavir.5NG309400, Pavir.7NG393300, Pavir.4KG308800, Pavir.8KG067700, Pavir.5KG565800,
Pavir.7KG397100, Pavir.3KG057200, Pavir.3KG181200, Pavir.2NG202400, Pavir.J373600, Pavir.5KG079300, Pavir.6KG322900, Pavir.7KG220200, Pavir.1KG005300, Pavir.5NG263800, Pavir.5KG541900, Pavir.J074500, Pavir.9NG512300, Pavir.7KG196000, Pavir.6KG124700, Pavir.4KG114400, Pavir.3NG294200, Pavir.1NG070300, Pavir.5KG151900, Pavir.2NG099100, Pavir.2NG516700, Pavir.1NG292000, Pavir.8KG183500, Pavir.7NG358200, Pavir.4NG137600,
Pavir.5KG092500, Pavir.2KG483600, Pavir.9KG064000, Pavir.6NG220700, Pavir.5KG731300, Pavir.9KG325600, Pavir.2KG313800, Pavir.5KG677900, Pavir.2KG037900, Pavir.9KG251500, Pavir.4KG269600, Pavir.2NG026200, Pavir.1KG361900, Pavir.1KG190300, Pavir.2NG553900, Pavir.3KG344400, Pavir.1KG024200, Pavir.7NG243300, Pavir.8NG356000, Pavir.1KG332500, Pavir.6KG090100, Pavir.J368500, Pavir.3KG268700, Pavir.9NG455400, Pavir.5KG479700,
Pavir.7KG055700, Pavir.5NG486900, Pavir.2NG516600, Pavir.1NG059100, Pavir.3KG416200, Pavir.7KG374200, Pavir.3NG148800, Pavir.2NG619600, Pavir.5NG238100, Pavir.1KG304000, Pavir.5KG200600, Pavir.9NG333000, Pavir.J094900, Pavir.5KG676100, Pavir.2KG229400, Pavir.9KG025500, Pavir.5KG046500, Pavir.4NG303200, Pavir.4KG315400, Pavir.6KG345800, Pavir.1KG515400, Pavir.5KG079200, Pavir.J745200, Pavir.9NG717000, Pavir.5NG168900,
Pavir.J234100, Pavir.6NG332700, Pavir.8NG206300, Pavir.8NG217300, Pavir.J639300, Pavir.7KG369000, Pavir.9NG054600, Pavir.6KG351600, Pavir.7NG063900, Pavir.8KG095200, Pavir.9KG513900, Pavir.6KG231200, Pavir.3KG532900, Pavir.7KG013900, Pavir.3KG470200, Pavir.2NG648200, Pavir.1NG223000, Pavir.3KG439400, Pavir.6NG370500, Pavir.7NG428100, Pavir.4NG312700, Pavir.J629400, Pavir.2NG104200, Pavir.5KG173500, Pavir.9KG581300,
Pavir.5NG365100, Pavir.5NG112900, Pavir.7KG269100, Pavir.5KG233500, Pavir.J041600, Pavir.1NG206100, Pavir.3KG426100, Pavir.1KG527300, Pavir.9KG567500, Pavir.8KG027900, Pavir.5KG766400, Pavir.2KG301900, Pavir.4KG119000, Pavir.3KG250700, Pavir.2NG577000, Pavir.3KG142500, Pavir.8NG255100, Pavir.5KG056200, Pavir.9NG842000, Pavir.3NG070200, Pavir.6NG146900, Pavir.1KG509100, Pavir.4NG020200, Pavir.9NG679900, Pavir.4NG149400,
Pavir.2NG157000, Pavir.3KG216600, Pavir.1KG152800, Pavir.5NG355600, Pavir.6NG306500, Pavir.5NG359100, Pavir.2NG435300, Pavir.2NG200000, Pavir.6KG015700, Pavir.9NG016900, Pavir.6KG241400, Pavir.6KG366100, Pavir.3NG304000, Pavir.9KG016100, Pavir.5KG461600, Pavir.9KG080700, Pavir.8NG152800, Pavir.6KG402000, Pavir.9NG362300, Pavir.1KG477600, Pavir.7NG239400, Pavir.9KG203900, Pavir.1NG092000, Pavir.9KG578100, Pavir.5KG012200,
Pavir.J058000, Pavir.1KG541100, Pavir.9NG325800, Pavir.1KG455600, Pavir.9KG238100, Pavir.8NG258500, Pavir.2NG598900, Pavir.4KG093000, Pavir.9KG466400, Pavir.6NG014600, Pavir.9NG150900, Pavir.9NG013300, Pavir.1KG424900, Pavir.9NG078500, Pavir.9NG627300, Pavir.5KG691500, Pavir.6KG336300, Pavir.5NG496700, Pavir.7NG354300, Pavir.2NG173100, Pavir.1NG003200, Pavir.9NG126200, Pavir.9KG171600, Pavir.7KG344900, Pavir.6KG126900,
Pavir.1KG387500, Pavir.1NG501300, Pavir.6KG109500, Pavir.2NG108700, Pavir.6KG357600, Pavir.3KG467600, Pavir.3KG295300, Pavir.5NG613800, Pavir.4NG071700, Pavir.7KG023400, Pavir.J086600, Pavir.5NG646800, Pavir.4NG179600, Pavir.4KG349500, Pavir.2NG005200, Pavir.5NG200900, Pavir.2NG599800, Pavir.5NG025900, Pavir.4NG102400, Pavir.7KG228300, Pavir.1KG516000, Pavir.4KG343300, Pavir.J395900, Pavir.2KG280400, Pavir.9KG017100,
Pavir.7KG278000, Pavir.2NG154100, Pavir.9NG487500, Pavir.8NG205000, Pavir.9KG510300, Pavir.2KG410300, Pavir.1KG399600, Pavir.5KG526400, Pavir.9KG511400, Pavir.9KG079800, Pavir.5KG726700, Pavir.9NG723200, Pavir.1NG305400, Pavir.6KG335300, Pavir.5KG298200, Pavir.6NG146300, Pavir.2NG223900, Pavir.9KG558400, Pavir.9NG520600, Pavir.4KG186900, Pavir.2KG115700, Pavir.2NG282400, Pavir.7NG309300, Pavir.5KG766000, Pavir.3KG228400,
Pavir.4KG033200, Pavir.9NG300900, Pavir.6NG356400, Pavir.J101800, Pavir.3KG475800, Pavir.7KG334300, Pavir.5KG339300, Pavir.6NG216000, Pavir.4NG118400, Pavir.9KG614000, Pavir.3NG137900, Pavir.9KG138100, Pavir.7KG172400, Pavir.4KG202800, Pavir.7NG315600, Pavir.2NG639200, Pavir.6NG278400, Pavir.2NG608100, Pavir.5NG263900, Pavir.2KG238700, Pavir.6KG190700, Pavir.2KG056600, Pavir.4NG263100, Pavir.4KG032100, Pavir.7KG003500,
Pavir.6KG021400, Pavir.6NG170900, Pavir.9KG400600, Pavir.1NG270600, Pavir.1KG351400, Pavir.8NG301400, Pavir.3KG492900, Pavir.9NG395700, Pavir.4KG092700, Pavir.1NG323700, Pavir.3NG007900, Pavir.9KG480200, Pavir.2KG107800, Pavir.3KG077800, Pavir.7KG288300, Pavir.9NG201300, Pavir.6NG225700, Pavir.1NG298800, Pavir.8NG096600, Pavir.5KG692500, Pavir.6NG307800, Pavir.4KG209300, Pavir.7NG244300, Pavir.1NG473000, Pavir.2NG342800,
Pavir.7KG007100, Pavir.5KG673000, Pavir.5NG625100, Pavir.5KG454200, Pavir.7KG119000, Pavir.2KG487900, Pavir.2KG567700, Pavir.1NG080400, Pavir.1NG230200, Pavir.3NG198100, Pavir.3KG239600, Pavir.J657800, Pavir.2KG588100, Pavir.5KG578400, Pavir.4NG276500, Pavir.7KG311500, Pavir.8KG083000, Pavir.9NG137600, Pavir.7NG160900, Pavir.6NG368200, Pavir.5NG424500, Pavir.3KG407700, Pavir.2KG339100, Pavir.6KG262700, Pavir.5KG249300,
Pavir.5KG090400, Pavir.9NG448100, Pavir.2KG087700, Pavir.9KG539500, Pavir.1NG374100, Pavir.5NG490500, Pavir.1NG079800, Pavir.9KG648100, Pavir.5NG360800, Pavir.5KG618700, Pavir.9NG379000, Pavir.6NG267000, Pavir.5NG421700, Pavir.8KG058000, Pavir.6KG204000, Pavir.4KG098800, Pavir.4NG226700, Pavir.1KG346400, Pavir.8KG301100, Pavir.J337900, Pavir.6NG317400, Pavir.3KG272600, Pavir.9KG046800, Pavir.5KG720800, Pavir.7NG233000,
Pavir.2KG359800, Pavir.4KG084200, Pavir.5KG575900, Pavir.5KG597600, Pavir.J787100, Pavir.9KG253500, Pavir.6KG234600, Pavir.7NG103400, Pavir.4KG039200, Pavir.8KG087300, Pavir.4NG145600, Pavir.9KG561100, Pavir.3KG242600, Pavir.2NG544600, Pavir.4NG250100, Pavir.1NG499200, Pavir.9NG305900, Pavir.4NG252400, Pavir.3KG377200, Pavir.9NG008500, Pavir.4KG012300, Pavir.6NG032600, Pavir.7KG276700, Pavir.5KG178500, Pavir.8KG122400,
Pavir.8KG172400, Pavir.2KG573000, Pavir.5KG635800, Pavir.7KG343100, Pavir.9NG587400, Pavir.J303100, Pavir.5KG127300, Pavir.8NG075600, Pavir.9NG332900, Pavir.1NG142600, Pavir.2NG321000, Pavir.9KG416200, Pavir.7NG342100, Pavir.4NG047500, Pavir.7KG194200, Pavir.2NG089500, Pavir.8KG313000, Pavir.6NG074900, Pavir.J566700, Pavir.5KG621900, Pavir.8NG265500, Pavir.4KG273500, Pavir.3KG337900, Pavir.2KG294200, Pavir.4NG028500,
Pavir.6NG326500, Pavir.6KG080100, Pavir.5NG339800, Pavir.2KG541000, Pavir.7KG345000, Pavir.J196400, Pavir.4KG287200, Pavir.2KG470800, Pavir.6KG338300, Pavir.1NG294000, Pavir.3KG266400, Pavir.1NG086900, Pavir.9KG152600, Pavir.7NG360000, Pavir.4NG078000, Pavir.1NG436100, Pavir.1NG421300, Pavir.7KG228000, Pavir.3KG023400, Pavir.4KG068300, Pavir.2NG625500, Pavir.7KG167300, Pavir.9KG451600, Pavir.8KG286500, Pavir.3NG089300,
Pavir.5NG191700, Pavir.6NG217200, Pavir.5KG277900, Pavir.3KG070300, Pavir.4KG351300, Pavir.8KG119200, Pavir.8NG283600, Pavir.6KG147100, Pavir.3KG124200, Pavir.7KG145200, Pavir.9NG392300, Pavir.4NG317200, Pavir.8NG053400, Pavir.2NG375900, Pavir.2KG474200, Pavir.3KG321300, Pavir.1KG248800, Pavir.9KG059800, Pavir.8KG288600, Pavir.5KG398200, Pavir.9NG192800, Pavir.J542000, Pavir.3KG533600, Pavir.5KG085600, Pavir.2NG449200,
Pavir.7NG261800, Pavir.2KG114700, Pavir.1NG176700, Pavir.6KG279800, Pavir.3KG502500, Pavir.1KG413700, Pavir.J221400, Pavir.9NG202900, Pavir.5NG150600, Pavir.3KG348700, Pavir.J751600, Pavir.1KG219200, Pavir.1KG428400, Pavir.8NG232500, Pavir.9KG017500, Pavir.J064300, Pavir.3KG425200, Pavir.6NG256300, Pavir.2NG389100, Pavir.5KG121500, Pavir.7NG067200, Pavir.6KG397200, Pavir.9NG536900
